MapMan bin: RNA processing > pre-mRNA splicing > intron-lariat-RNA degrading
Species: Davidia involucrata
Database: MapMan bin assignment (PLAZA 5.0)
Identifier: 16.2.8
Parent bin: RNA processing > pre-mRNA splicing
Child terms with annotated genes: RNA processing > pre-mRNA splicing > intron-lariat-RNA degrading > intron-lariat-RNA degrading enzyme (DBR1) (2)

RNA processing > pre-mRNA splicing > intron-lariat-RNA degrading > intron-lariat-RNA degrading enzyme (DBR1) (2):
Dinv44899, Dinv22023
